Peptidoglycan biosynthesis - Nocardiopsis akebiae
KEGG pathway nake00550
Organism: Nocardiopsis akebiae (Prokaryotes > Bacteria > Actinomycetota > Nocardiopsis)
Genes are placed on KEGG's reference pathway by orthology. The organism may not use every step.
Class: Metabolism > Glycan biosynthesis and metabolism

Peptidoglycan is a macromolecule made of long aminosugar strands cross-linked by short peptides. It forms the cell wall in bacteria surrounding the cytoplasmic membrane. The glycan strands are typically comprised of repeating N-acetylglucosamine (GlcNAc) and N-acetylmuramic acid (MurNAc) disaccharides. Each MurNAc is linked to a peptide of three to five amino acid residues. Disaccharide subunits are first assembled on the cytoplasmic side of the bacterial membrane on a polyisoprenoid anchor (lipid I and II). Polymerization of disaccharide subunits by transglycosylases and cross-linking of glycan strands by transpeptidases occur on the other side of the membrane. Bacterial cell wall biosynthesis inhibitors form a major class of antibiotics.

## Reactions
* UDP-N-acetyl-alpha-D-glucosamine => UDP-N-acetyl-3-(1-carboxyvinyl)-D-glucosamine. Phosphoenolpyruvate + UDP-N-acetyl-alpha-D-glucosamine <=> UDP-N-acetyl-3-(1-carboxyvinyl)-D-glucosamine + Orthophosphate (R00660, EC 2.5.1.7). Catalysed by UDP-N-acetylglucosamine 1-carboxyvinyltransferase: murA (KGD83_01965).
* UDP-N-acetyl-3-(1-carboxyvinyl)-D-glucosamine => UDP-N-acetylmuramate. UDP-N-acetylmuramate + NAD+ <=> UDP-N-acetyl-3-(1-carboxyvinyl)-D-glucosamine + NADH + H+ (R03191, EC 1.3.1.98). Catalysed by UDP-N-acetylmuramate dehydrogenase: KGD83_26220.
* UDP-N-acetylmuramate => UDP-N-acetylmuramoyl-L-alanine. ATP + UDP-N-acetylmuramate + L-Alanine <=> ADP + Orthophosphate + UDP-N-acetylmuramoyl-L-alanine (R03193, EC 6.3.2.8). Catalysed by UDP-N-acetylmuramate--alanine ligase: KGD83_21135.
* UDP-N-acetylmuramoyl-L-alanine => UDP-N-acetylmuramoyl-L-alanyl-D-glutamate. ATP + UDP-N-acetylmuramoyl-L-alanine + D-Glutamate <=> ADP + Orthophosphate + UDP-N-acetylmuramoyl-L-alanyl-D-glutamate (R02783, EC 6.3.2.9). Catalysed by UDP-N-acetylmuramoylalanine--D-glutamate ligase: KGD83_21150.
* UDP-N-acetylmuramoyl-L-alanyl-gamma-D-glutamyl-L-lysine + D-Alanyl-D-alanine => UDPMurNAc(oyl-L-Ala-D-gamma-Glu-L-Lys-D-Ala-D-Ala). ATP + UDP-N-acetylmuramoyl-L-alanyl-gamma-D-glutamyl-L-lysine + D-Alanyl-D-alanine <=> ADP + Orthophosphate + UDPMurNAc(oyl-L-Ala-D-gamma-Glu-L-Lys-D-Ala-D-Ala) (R04573, EC 6.3.2.10). Catalysed by UDP-N-acetylmuramoyl-tripeptide--D-alanyl-D-alanine ligase: KGD83_17120, KGD83_21160.
* UDPMurNAc(oyl-L-Ala-D-gamma-Glu-L-Lys-D-Ala-D-Ala) + di-trans,poly-cis-Undecaprenyl phosphate => MurAc(oyl-L-Ala-D-gamma-Glu-L-Lys-D-Ala-D-Ala)-diphospho-undecaprenol. UDPMurNAc(oyl-L-Ala-D-gamma-Glu-L-Lys-D-Ala-D-Ala) + di-trans,poly-cis-Undecaprenyl phosphate <=> UMP + MurAc(oyl-L-Ala-D-gamma-Glu-L-Lys-D-Ala-D-Ala)-diphospho-undecaprenol (R05629, EC 2.7.8.13). Catalysed by phospho-N-acetylmuramoyl-pentapeptide-transferase: mraY (KGD83_21155).
* MurAc(oyl-L-Ala-D-gamma-Glu-L-Lys-D-Ala-D-Ala)-diphospho-undecaprenol => Undecaprenyl-diphospho-N-acetylmuramoyl-(N-acetylglucosamine)-L-alanyl-gamma-D-glutamyl-L-lysyl-D-alanyl-D-alanine. MurAc(oyl-L-Ala-D-gamma-Glu-L-Lys-D-Ala-D-Ala)-diphospho-undecaprenol + UDP-N-acetyl-alpha-D-glucosamine <=> Undecaprenyl-diphospho-N-acetylmuramoyl-(N-acetylglucosamine)-L-alanyl-gamma-D-glutamyl-L-lysyl-D-alanyl-D-alanine + UDP (R05662, EC 2.4.1.227). Catalysed by UDP-N-acetylglucosamine--N-acetylmuramyl-(pentapeptide) pyrophosphoryl-undecaprenol N-acetylglucosamine transferase: KGD83_17070, murG (KGD83_21140).
* Undecaprenyl-diphospho-N-acetylmuramoyl-(N-acetylglucosamine)-L-alanyl-gamma-D-glutamyl-L-lysyl-D-alanyl-D-alanine => Undecaprenyl-diphospho-N-acetylmuramoyl-(N-acetylglucosamine)-L-alanyl-D-isoglutaminyl-L-lysyl-D-alanyl-D-alanine. ATP + Undecaprenyl-diphospho-N-acetylmuramoyl-(N-acetylglucosamine)-L-alanyl-gamma-D-glutamyl-L-lysyl-D-alanyl-D-alanine + Ammonia <=> ADP + Orthophosphate + Undecaprenyl-diphospho-N-acetylmuramoyl-(N-acetylglucosamine)-L-alanyl-D-isoglutaminyl-L-lysyl-D-alanyl-D-alanine (R05030, EC 6.3.5.13). Catalysed by lipid II isoglutaminyl synthase (glutamine-hydrolysing): KGD83_03280; lipid II isoglutaminyl synthase (glutamine-hydrolysing): KGD83_03275.
* UDP-N-acetylmuramoyl-L-alanyl-D-glutamate => UDP-N-acetylmuramoyl-L-alanyl-gamma-D-glutamyl-meso-2,6-diaminopimelate. ATP + UDP-N-acetylmuramoyl-L-alanyl-D-glutamate + meso-2,6-Diaminoheptanedioate <=> ADP + Orthophosphate + UDP-N-acetylmuramoyl-L-alanyl-gamma-D-glutamyl-meso-2,6-diaminopimelate (R02788, EC 6.3.2.13). Catalysed by UDP-N-acetylmuramoyl-L-alanyl-D-glutamate--2,6-diaminopimelate ligase: KGD83_21165, KGD83_10705.
* UDP-N-acetylmuramoyl-L-alanyl-gamma-D-glutamyl-meso-2,6-diaminopimelate + D-Alanyl-D-alanine => UDP-N-acetylmuramoyl-L-alanyl-D-glutamyl-6-carboxy-L-lysyl-D-alanyl-D-alanine. ATP + UDP-N-acetylmuramoyl-L-alanyl-gamma-D-glutamyl-meso-2,6-diaminopimelate + D-Alanyl-D-alanine <=> ADP + Orthophosphate + UDP-N-acetylmuramoyl-L-alanyl-D-glutamyl-6-carboxy-L-lysyl-D-alanyl-D-alanine (R04617, EC 6.3.2.10). Catalysed by UDP-N-acetylmuramoyl-tripeptide--D-alanyl-D-alanine ligase: KGD83_17120, KGD83_21160.
* UDP-N-acetylmuramoyl-L-alanyl-D-glutamyl-6-carboxy-L-lysyl-D-alanyl-D-alanine + di-trans,poly-cis-Undecaprenyl phosphate => Undecaprenyl-diphospho-N-acetylmuramoyl-L-alanyl-D-glutamyl-meso-2,6-diaminopimeloyl-D-alanyl-D-alanine. UDP-N-acetylmuramoyl-L-alanyl-D-glutamyl-6-carboxy-L-lysyl-D-alanyl-D-alanine + di-trans,poly-cis-Undecaprenyl phosphate <=> UMP + Undecaprenyl-diphospho-N-acetylmuramoyl-L-alanyl-D-glutamyl-meso-2,6-diaminopimeloyl-D-alanyl-D-alanine (R05630, EC 2.7.8.13). Catalysed by phospho-N-acetylmuramoyl-pentapeptide-transferase: mraY.
* Undecaprenyl-diphospho-N-acetylmuramoyl-L-alanyl-D-glutamyl-meso-2,6-diaminopimeloyl-D-alanyl-D-alanine => Undecaprenyl-diphospho-N-acetylmuramoyl-(N-acetylglucosamine)-L-alanyl-D-glutamyl-meso-2,6-diaminopimeloyl-D-alanyl-D-alanine. Undecaprenyl-diphospho-N-acetylmuramoyl-L-alanyl-D-glutamyl-meso-2,6-diaminopimeloyl-D-alanyl-D-alanine + UDP-N-acetyl-alpha-D-glucosamine <=> Undecaprenyl-diphospho-N-acetylmuramoyl-(N-acetylglucosamine)-L-alanyl-D-glutamyl-meso-2,6-diaminopimeloyl-D-alanyl-D-alanine + UDP (R05032, EC 2.4.1.227). Catalysed by UDP-N-acetylglucosamine--N-acetylmuramyl-(pentapeptide) pyrophosphoryl-undecaprenol N-acetylglucosamine transferase: KGD83_17070, murG.
* UDP-N-acetyl-3-(1-carboxyvinyl)-D-glucosamine => UDP-N-acetylmuramate. UDP-N-acetylmuramate + NADP+ <=> UDP-N-acetyl-3-(1-carboxyvinyl)-D-glucosamine + NADPH + H+ (R03192, EC 1.3.1.98). Catalysed by UDP-N-acetylmuramate dehydrogenase: KGD83_26220.
* D-Alanine <=> D-Alanyl-D-alanine. ATP + 2 D-Alanine <=> ADP + Orthophosphate + D-Alanyl-D-alanine (R01150, EC 6.3.2.4). Catalysed by D-alanine-D-alanine ligase: KGD83_16255, KGD83_24865, KGD83_28155, KGD83_14375.
* di-trans,poly-cis-Undecaprenyl diphosphate => di-trans,poly-cis-Undecaprenyl phosphate. di-trans,poly-cis-Undecaprenyl diphosphate + H2O <=> di-trans,poly-cis-Undecaprenyl phosphate + Orthophosphate (R05627, EC 3.6.1.27). Catalysed by undecaprenyl-diphosphatase: KGD83_02630.

## Other genes on the map
* mrdA (KGD83_08155): penicillin-binding protein 2 [K05515; EC 3.4.16.4]
* KGD83_21175: penicillin-binding protein 2 [K03587; EC 3.4.16.4]
* KGD83_00500: penicillin-binding protein 2 [K05364]
* dacB (KGD83_26965): D-alanyl-D-alanine carboxypeptidase/D-alanyl-D-alanine-endopeptidase [K07259; EC 3.4.16.4, 3.4.21.-]
* dacB (KGD83_02465): D-alanyl-D-alanine carboxypeptidase/D-alanyl-D-alanine-endopeptidase [K07259; EC 3.4.16.4, 3.4.21.-]
* KGD83_12610: M15 family metallopeptidase [K07260; EC 3.4.17.14]
* KGD83_04795: D-alanyl-D-alanine carboxypeptidase family protein [K07260; EC 3.4.17.14]
